# maker-scaffold326-augustus-gene-0.38 targets (part 1 of 2)

Organism: Eragrostis tef
Source: PlantRegMap
Method: promoter scan with the factor's binding motif, no further support

Genes with the motif in their promoter (1064):
augustus_masked-C8358917-abinit-gene-0.0, augustus_masked-C8398375-abinit-gene-0.0, augustus_masked-C8458805-abinit-gene-0.0, augustus_masked-scaffold1008-abinit-gene-1.3, augustus_masked-scaffold10236-abinit-gene-1.3, augustus_masked-scaffold10984-abinit-gene-0.0, augustus_masked-scaffold1131-abinit-gene-0.2, augustus_masked-scaffold1166-abinit-gene-0.13, augustus_masked-scaffold1208-abinit-gene-1.3, augustus_masked-scaffold12748-abinit-gene-0.3, augustus_masked-scaffold128-abinit-gene-0.10, augustus_masked-scaffold1281-abinit-gene-3.8, augustus_masked-scaffold12876-abinit-gene-0.3, augustus_masked-scaffold13003-abinit-gene-0.3, augustus_masked-scaffold1314-abinit-gene-0.0, augustus_masked-scaffold1362-abinit-gene-1.2, augustus_masked-scaffold14030-abinit-gene-0.6, augustus_masked-scaffold1407-abinit-gene-1.2, augustus_masked-scaffold14236-abinit-gene-0.0, augustus_masked-scaffold1444-abinit-gene-0.1, augustus_masked-scaffold146-abinit-gene-1.0, augustus_masked-scaffold15593-abinit-gene-0.0, augustus_masked-scaffold1584-abinit-gene-0.2, augustus_masked-scaffold1586-abinit-gene-0.8, augustus_masked-scaffold16540-abinit-gene-0.7,
augustus_masked-scaffold1693-abinit-gene-0.3, augustus_masked-scaffold17322-abinit-gene-0.0, augustus_masked-scaffold1802-abinit-gene-0.2, augustus_masked-scaffold1811-abinit-gene-0.4, augustus_masked-scaffold1822-abinit-gene-1.5, augustus_masked-scaffold1923-abinit-gene-0.2, augustus_masked-scaffold1929-abinit-gene-0.2, augustus_masked-scaffold1931-abinit-gene-1.1, augustus_masked-scaffold19442-abinit-gene-0.0, augustus_masked-scaffold1972-abinit-gene-0.2, augustus_masked-scaffold211-abinit-gene-0.8, augustus_masked-scaffold2156-abinit-gene-1.0, augustus_masked-scaffold21999-abinit-gene-0.0, augustus_masked-scaffold2262-abinit-gene-1.1, augustus_masked-scaffold2301-abinit-gene-0.18, augustus_masked-scaffold2320-abinit-gene-0.7, augustus_masked-scaffold243-abinit-gene-1.4, augustus_masked-scaffold2449-abinit-gene-0.2, augustus_masked-scaffold2506-abinit-gene-0.3, augustus_masked-scaffold252-abinit-gene-0.4, augustus_masked-scaffold2676-abinit-gene-0.11, augustus_masked-scaffold2822-abinit-gene-0.0, augustus_masked-scaffold2832-abinit-gene-0.5, augustus_masked-scaffold284-abinit-gene-0.1, augustus_masked-scaffold2850-abinit-gene-0.3,
augustus_masked-scaffold2890-abinit-gene-0.7, augustus_masked-scaffold2961-abinit-gene-0.8, augustus_masked-scaffold2966-abinit-gene-0.8, augustus_masked-scaffold3058-abinit-gene-0.4, augustus_masked-scaffold3102-abinit-gene-0.9, augustus_masked-scaffold3161-abinit-gene-0.14, augustus_masked-scaffold3223-abinit-gene-1.0, augustus_masked-scaffold3275-abinit-gene-1.0, augustus_masked-scaffold3286-abinit-gene-0.10, augustus_masked-scaffold33-abinit-gene-0.3, augustus_masked-scaffold3412-abinit-gene-3.6, augustus_masked-scaffold3578-abinit-gene-2.8, augustus_masked-scaffold3652-abinit-gene-0.6, augustus_masked-scaffold3702-abinit-gene-0.8, augustus_masked-scaffold375-abinit-gene-0.3, augustus_masked-scaffold3813-abinit-gene-1.2, augustus_masked-scaffold3882-abinit-gene-0.0, augustus_masked-scaffold3911-abinit-gene-0.2, augustus_masked-scaffold4033-abinit-gene-1.1, augustus_masked-scaffold4039-abinit-gene-0.1, augustus_masked-scaffold4253-abinit-gene-0.9, augustus_masked-scaffold4428-abinit-gene-1.2, augustus_masked-scaffold4509-abinit-gene-0.5, augustus_masked-scaffold4609-abinit-gene-0.7, augustus_masked-scaffold4637-abinit-gene-1.0,
augustus_masked-scaffold47-abinit-gene-1.3, augustus_masked-scaffold481-abinit-gene-0.0, augustus_masked-scaffold4823-abinit-gene-0.13, augustus_masked-scaffold4978-abinit-gene-0.5, augustus_masked-scaffold5005-abinit-gene-0.3, augustus_masked-scaffold51-abinit-gene-0.8, augustus_masked-scaffold5486-abinit-gene-2.16, augustus_masked-scaffold5486-abinit-gene-2.17, augustus_masked-scaffold5582-abinit-gene-0.0, augustus_masked-scaffold5638-abinit-gene-0.11, augustus_masked-scaffold5694-abinit-gene-0.2, augustus_masked-scaffold5694-abinit-gene-0.3, augustus_masked-scaffold5744-abinit-gene-0.5, augustus_masked-scaffold5799-abinit-gene-0.3, augustus_masked-scaffold5855-abinit-gene-0.1, augustus_masked-scaffold598-abinit-gene-0.9, augustus_masked-scaffold6027-abinit-gene-0.2, augustus_masked-scaffold6039-abinit-gene-1.4, augustus_masked-scaffold6040-abinit-gene-0.0, augustus_masked-scaffold610-abinit-gene-0.3, augustus_masked-scaffold6167-abinit-gene-1.3, augustus_masked-scaffold6196-abinit-gene-0.5, augustus_masked-scaffold6311-abinit-gene-0.5, augustus_masked-scaffold6345-abinit-gene-1.4, augustus_masked-scaffold6425-abinit-gene-3.1,
augustus_masked-scaffold6546-abinit-gene-0.5, augustus_masked-scaffold6549-abinit-gene-0.4, augustus_masked-scaffold6562-abinit-gene-0.0, augustus_masked-scaffold6725-abinit-gene-0.0, augustus_masked-scaffold7167-abinit-gene-1.0, augustus_masked-scaffold7170-abinit-gene-0.8, augustus_masked-scaffold7214-abinit-gene-0.3, augustus_masked-scaffold7413-abinit-gene-0.0, augustus_masked-scaffold7519-abinit-gene-0.11, augustus_masked-scaffold7838-abinit-gene-1.2, augustus_masked-scaffold8012-abinit-gene-0.0, augustus_masked-scaffold8154-abinit-gene-0.2, augustus_masked-scaffold8224-abinit-gene-0.1, augustus_masked-scaffold8292-abinit-gene-0.1, augustus_masked-scaffold84-abinit-gene-0.1, augustus_masked-scaffold8704-abinit-gene-0.0, augustus_masked-scaffold8713-abinit-gene-0.5, augustus_masked-scaffold883-abinit-gene-2.4, augustus_masked-scaffold9049-abinit-gene-0.0, augustus_masked-scaffold914-abinit-gene-1.6, augustus_masked-scaffold9182-abinit-gene-0.2, augustus_masked-scaffold9223-abinit-gene-0.3, maker-C8320065-augustus-gene-0.2, maker-C8321799-snap-gene-0.1, maker-C8355783-augustus-gene-0.2,
maker-C8398571-augustus-gene-0.2, maker-C8406791-augustus-gene-0.2, maker-C8431281-augustus-gene-0.3, maker-C8494155-snap-gene-0.1, maker-C8545977-snap-gene-0.4, maker-C8548825-snap-gene-0.2, maker-scaffold10002-snap-gene-0.49, maker-scaffold1001-augustus-gene-0.31, maker-scaffold10010-augustus-gene-0.12, maker-scaffold10083-snap-gene-0.18, maker-scaffold10085-augustus-gene-0.34, maker-scaffold10091-augustus-gene-0.17, maker-scaffold101-snap-gene-0.29, maker-scaffold10108-snap-gene-0.15, maker-scaffold1016-snap-gene-0.22, maker-scaffold10161-augustus-gene-0.32, maker-scaffold10177-snap-gene-0.24, maker-scaffold1019-snap-gene-0.42, maker-scaffold1020-snap-gene-0.40, maker-scaffold10208-augustus-gene-0.38, maker-scaffold1021-snap-gene-0.23, maker-scaffold1022-snap-gene-1.41, maker-scaffold1023-augustus-gene-0.34, maker-scaffold1023-snap-gene-0.44, maker-scaffold10250-augustus-gene-0.39,
maker-scaffold10362-snap-gene-0.15, maker-scaffold1040-snap-gene-0.27, maker-scaffold10416-augustus-gene-0.28, maker-scaffold1043-snap-gene-0.24, maker-scaffold1046-augustus-gene-0.24, maker-scaffold105-augustus-gene-1.45, maker-scaffold105-snap-gene-0.35, maker-scaffold105-snap-gene-1.52, maker-scaffold105-snap-gene-2.64, maker-scaffold1050-snap-gene-0.51, maker-scaffold1056-augustus-gene-1.29, maker-scaffold10582-augustus-gene-0.23, maker-scaffold1062-augustus-gene-1.31, maker-scaffold10663-snap-gene-0.29, maker-scaffold1073-augustus-gene-0.29, maker-scaffold10973-augustus-gene-0.6, maker-scaffold11011-snap-gene-0.47, maker-scaffold11034-snap-gene-0.43, maker-scaffold11041-snap-gene-0.2, maker-scaffold11114-snap-gene-0.61, maker-scaffold11146-snap-gene-0.22, maker-scaffold1116-snap-gene-0.50, maker-scaffold11212-augustus-gene-0.27, maker-scaffold11258-snap-gene-0.15, maker-scaffold11268-snap-gene-0.10,
maker-scaffold11270-augustus-gene-0.33, maker-scaffold1129-augustus-gene-0.14, maker-scaffold1135-augustus-gene-0.45, maker-scaffold1136-augustus-gene-1.14, maker-scaffold1137-snap-gene-1.31, maker-scaffold11386-augustus-gene-0.10, maker-scaffold11388-augustus-gene-0.21, maker-scaffold11388-snap-gene-0.26, maker-scaffold1142-augustus-gene-0.32, maker-scaffold1145-augustus-gene-1.29, maker-scaffold11493-augustus-gene-0.21, maker-scaffold115-snap-gene-2.41, maker-scaffold117-snap-gene-0.4, maker-scaffold1171-augustus-gene-0.21, maker-scaffold118-augustus-gene-1.56, maker-scaffold118-snap-gene-1.64, maker-scaffold11828-augustus-gene-0.28, maker-scaffold11886-augustus-gene-0.11, maker-scaffold11892-augustus-gene-0.11, maker-scaffold11922-augustus-gene-0.28, maker-scaffold11946-augustus-gene-0.25, maker-scaffold1197-snap-gene-0.47, maker-scaffold11985-augustus-gene-0.14, maker-scaffold12053-augustus-gene-0.21, maker-scaffold1210-augustus-gene-0.23,
maker-scaffold1219-augustus-gene-1.51, maker-scaffold1219-augustus-gene-1.54, maker-scaffold1219-snap-gene-1.67, maker-scaffold1224-snap-gene-0.29, maker-scaffold12265-augustus-gene-0.9, maker-scaffold1229-augustus-gene-0.30, maker-scaffold1235-augustus-gene-1.12, maker-scaffold1235-augustus-gene-1.13, maker-scaffold12440-augustus-gene-0.10, maker-scaffold12490-snap-gene-0.41, maker-scaffold12603-snap-gene-0.13, maker-scaffold12647-snap-gene-0.5, maker-scaffold12662-snap-gene-0.23, maker-scaffold12706-augustus-gene-0.39, maker-scaffold12706-snap-gene-0.54, maker-scaffold1280-snap-gene-1.45, maker-scaffold1281-augustus-gene-0.32, maker-scaffold12872-augustus-gene-0.20, maker-scaffold1300-snap-gene-3.46, maker-scaffold1313-augustus-gene-1.31, maker-scaffold1314-snap-gene-4.62, maker-scaffold13158-augustus-gene-0.5, maker-scaffold13382-augustus-gene-0.10, maker-scaffold13382-augustus-gene-0.9, maker-scaffold13386-snap-gene-0.13,
maker-scaffold1349-snap-gene-1.32, maker-scaffold13571-augustus-gene-0.15, maker-scaffold1362-augustus-gene-1.32, maker-scaffold1364-snap-gene-0.38, maker-scaffold13758-snap-gene-0.15, maker-scaffold13768-augustus-gene-0.4, maker-scaffold13892-augustus-gene-0.35, maker-scaffold1391-augustus-gene-0.28, maker-scaffold1391-snap-gene-0.35, maker-scaffold13910-snap-gene-0.8, maker-scaffold13941-snap-gene-0.27, maker-scaffold13962-augustus-gene-0.10, maker-scaffold140-augustus-gene-0.29, maker-scaffold14009-snap-gene-0.24, maker-scaffold1402-augustus-gene-0.39, maker-scaffold1402-snap-gene-0.52, maker-scaffold1407-augustus-gene-2.36, maker-scaffold1414-augustus-gene-0.14, maker-scaffold1419-snap-gene-0.37, maker-scaffold1420-snap-gene-0.37, maker-scaffold1421-augustus-gene-0.26, maker-scaffold1422-snap-gene-1.37, maker-scaffold1426-augustus-gene-0.17, maker-scaffold14271-augustus-gene-0.2, maker-scaffold1433-snap-gene-1.56,
maker-scaffold1438-snap-gene-2.35, maker-scaffold1464-snap-gene-0.60, maker-scaffold1467-snap-gene-0.17, maker-scaffold147-augustus-gene-0.32, maker-scaffold1471-snap-gene-0.25, maker-scaffold1475-augustus-gene-0.15, maker-scaffold1479-snap-gene-0.46, maker-scaffold14816-augustus-gene-0.19, maker-scaffold1486-snap-gene-0.37, maker-scaffold14912-snap-gene-0.8, maker-scaffold1493-augustus-gene-2.38, maker-scaffold1506-augustus-gene-0.19, maker-scaffold15061-snap-gene-0.25, maker-scaffold1509-snap-gene-1.35, maker-scaffold1514-snap-gene-0.38, maker-scaffold1523-snap-gene-0.32, maker-scaffold1523-snap-gene-3.52, maker-scaffold1523-snap-gene-3.56, maker-scaffold1527-snap-gene-0.19, maker-scaffold1536-snap-gene-2.46, maker-scaffold1536-snap-gene-3.43, maker-scaffold15458-snap-gene-0.11, maker-scaffold15472-snap-gene-0.12, maker-scaffold15479-snap-gene-0.4, maker-scaffold15486-augustus-gene-0.5,
maker-scaffold15510-snap-gene-0.11, maker-scaffold157-snap-gene-1.21, maker-scaffold1575-augustus-gene-0.19, maker-scaffold1585-snap-gene-0.48, maker-scaffold15867-snap-gene-0.7, maker-scaffold159-augustus-gene-2.23, maker-scaffold159-augustus-gene-2.25, maker-scaffold15906-augustus-gene-0.10, maker-scaffold15942-snap-gene-0.24, maker-scaffold1595-augustus-gene-3.9, maker-scaffold16012-augustus-gene-0.40, maker-scaffold1614-snap-gene-2.23, maker-scaffold1631-augustus-gene-0.13, maker-scaffold165-augustus-gene-2.29, maker-scaffold166-snap-gene-1.35, maker-scaffold16625-snap-gene-0.0, maker-scaffold1668-snap-gene-0.47, maker-scaffold1669-augustus-gene-0.21, maker-scaffold167-snap-gene-0.21, maker-scaffold1671-augustus-gene-1.35, maker-scaffold1675-snap-gene-0.32, maker-scaffold1683-snap-gene-1.20, maker-scaffold1700-snap-gene-0.34, maker-scaffold1701-snap-gene-2.38, maker-scaffold17188-augustus-gene-0.6,
maker-scaffold1721-snap-gene-0.8, maker-scaffold1728-augustus-gene-0.40, maker-scaffold1732-snap-gene-0.45, maker-scaffold1732-snap-gene-1.28, maker-scaffold1743-snap-gene-0.36, maker-scaffold175-augustus-gene-0.23, maker-scaffold17666-snap-gene-0.10, maker-scaffold1781-snap-gene-0.17, maker-scaffold1782-augustus-gene-0.26, maker-scaffold1791-augustus-gene-0.4, maker-scaffold1798-snap-gene-0.59, maker-scaffold18116-augustus-gene-0.14, maker-scaffold1814-augustus-gene-0.49, maker-scaffold1822-augustus-gene-1.36, maker-scaffold1832-augustus-gene-0.28, maker-scaffold18354-snap-gene-0.9, maker-scaffold1850-snap-gene-1.51, maker-scaffold1850-snap-gene-1.52, maker-scaffold1851-snap-gene-0.39, maker-scaffold18595-snap-gene-0.10, maker-scaffold1861-snap-gene-0.15, maker-scaffold1876-snap-gene-1.13, maker-scaffold1894-augustus-gene-0.35, maker-scaffold1894-snap-gene-1.46, maker-scaffold190-augustus-gene-2.28,
maker-scaffold1904-snap-gene-0.49, maker-scaffold1905-augustus-gene-0.41, maker-scaffold1905-snap-gene-0.51, maker-scaffold1925-augustus-gene-0.6, maker-scaffold1934-augustus-gene-1.49, maker-scaffold19448-snap-gene-0.3, maker-scaffold1946-snap-gene-1.64, maker-scaffold19563-snap-gene-0.3, maker-scaffold19629-augustus-gene-0.3, maker-scaffold1976-augustus-gene-3.24, maker-scaffold1976-snap-gene-2.40, maker-scaffold1979-augustus-gene-0.33, maker-scaffold1979-snap-gene-0.35, maker-scaffold19808-augustus-gene-0.4, maker-scaffold2003-augustus-gene-1.43, maker-scaffold2006-augustus-gene-1.32, maker-scaffold20156-augustus-gene-0.6, maker-scaffold2021-augustus-gene-0.23, maker-scaffold2025-augustus-gene-3.30, maker-scaffold2025-augustus-gene-3.37, maker-scaffold203-snap-gene-1.39, maker-scaffold2037-snap-gene-0.40, maker-scaffold2052-augustus-gene-0.32, maker-scaffold20583-augustus-gene-0.9, maker-scaffold206-snap-gene-1.25,
maker-scaffold2071-augustus-gene-1.43, maker-scaffold2074-augustus-gene-3.35, maker-scaffold2085-augustus-gene-0.21, maker-scaffold2086-augustus-gene-0.30, maker-scaffold209-snap-gene-0.40, maker-scaffold21-snap-gene-3.71, maker-scaffold2106-snap-gene-0.32, maker-scaffold2112-snap-gene-1.37, maker-scaffold2117-snap-gene-0.27, maker-scaffold2130-snap-gene-2.31, maker-scaffold2131-augustus-gene-0.16, maker-scaffold2136-snap-gene-0.36, maker-scaffold2153-snap-gene-1.67, maker-scaffold2154-augustus-gene-1.22, maker-scaffold2155-snap-gene-0.24, maker-scaffold2156-augustus-gene-0.30, maker-scaffold2165-snap-gene-0.36, maker-scaffold2165-snap-gene-1.38, maker-scaffold2168-augustus-gene-0.47, maker-scaffold2168-augustus-gene-0.49, maker-scaffold217-augustus-gene-2.35, maker-scaffold2193-snap-gene-0.31, maker-scaffold2204-augustus-gene-1.23, maker-scaffold2205-augustus-gene-2.10, maker-scaffold2209-augustus-gene-1.51,
maker-scaffold2209-snap-gene-0.36, maker-scaffold2209-snap-gene-0.38, maker-scaffold221-snap-gene-0.36, maker-scaffold2219-snap-gene-0.36, maker-scaffold222-snap-gene-0.11, maker-scaffold2236-snap-gene-2.18, maker-scaffold2242-snap-gene-0.34, maker-scaffold2244-augustus-gene-2.31, maker-scaffold2244-augustus-gene-2.34, maker-scaffold226-snap-gene-2.19, maker-scaffold2261-augustus-gene-1.40, maker-scaffold2261-snap-gene-1.54, maker-scaffold2267-snap-gene-1.32, maker-scaffold2277-augustus-gene-0.30, maker-scaffold2295-snap-gene-0.15, maker-scaffold2295-snap-gene-0.17, maker-scaffold23-augustus-gene-0.38, maker-scaffold2300-augustus-gene-0.42, maker-scaffold2300-augustus-gene-1.11, maker-scaffold2300-augustus-gene-1.15, maker-scaffold2301-augustus-gene-1.57, maker-scaffold2306-augustus-gene-0.20, maker-scaffold2309-augustus-gene-0.8, maker-scaffold231-augustus-gene-2.40, maker-scaffold231-snap-gene-0.38,
maker-scaffold2325-augustus-gene-0.26, maker-scaffold2345-snap-gene-3.22, maker-scaffold2350-snap-gene-0.28, maker-scaffold2360-snap-gene-0.59, maker-scaffold2360-snap-gene-0.60, maker-scaffold2368-snap-gene-1.51, maker-scaffold2381-augustus-gene-0.32, maker-scaffold2386-augustus-gene-1.34, maker-scaffold2388-augustus-gene-0.4, maker-scaffold2389-augustus-gene-0.30, maker-scaffold239-augustus-gene-0.20, maker-scaffold239-snap-gene-0.27, maker-scaffold2400-augustus-gene-2.32, maker-scaffold2404-snap-gene-1.54, maker-scaffold2408-snap-gene-0.34, maker-scaffold242-augustus-gene-0.30, maker-scaffold242-snap-gene-0.38, maker-scaffold2426-augustus-gene-1.35, maker-scaffold2428-augustus-gene-1.26, maker-scaffold2428-augustus-gene-1.32, maker-scaffold2435-augustus-gene-0.34, maker-scaffold244-augustus-gene-0.53, maker-scaffold2449-augustus-gene-0.31, maker-scaffold2460-augustus-gene-0.28, maker-scaffold2472-snap-gene-0.30,
maker-scaffold2481-augustus-gene-1.15, maker-scaffold2486-augustus-gene-1.8, maker-scaffold2488-augustus-gene-0.28, maker-scaffold2498-augustus-gene-0.42, maker-scaffold2533-augustus-gene-1.35, maker-scaffold2533-snap-gene-1.48, maker-scaffold2546-snap-gene-0.28, maker-scaffold2567-snap-gene-0.24, maker-scaffold257-augustus-gene-1.21, maker-scaffold2579-augustus-gene-0.15, maker-scaffold26-snap-gene-0.27, maker-scaffold2626-snap-gene-0.56, maker-scaffold263-snap-gene-1.36, maker-scaffold2640-augustus-gene-1.40, maker-scaffold2654-snap-gene-1.49, maker-scaffold2655-snap-gene-1.39, maker-scaffold2660-snap-gene-0.28, maker-scaffold2670-snap-gene-1.29, maker-scaffold269-augustus-gene-1.26, maker-scaffold269-augustus-gene-1.33, maker-scaffold2700-augustus-gene-0.26, maker-scaffold2703-augustus-gene-0.30, maker-scaffold2714-augustus-gene-2.13, maker-scaffold2714-snap-gene-1.41, maker-scaffold2718-augustus-gene-0.33,
maker-scaffold2729-augustus-gene-0.41, maker-scaffold2730-snap-gene-0.38, maker-scaffold2745-augustus-gene-0.25, maker-scaffold2770-snap-gene-0.27, maker-scaffold2782-augustus-gene-2.29, maker-scaffold2804-snap-gene-1.28, maker-scaffold2828-snap-gene-1.18, maker-scaffold2832-snap-gene-0.45, maker-scaffold285-snap-gene-0.19, maker-scaffold2857-augustus-gene-0.25, maker-scaffold2857-snap-gene-0.32, maker-scaffold288-snap-gene-0.39, maker-scaffold2900-augustus-gene-0.40, maker-scaffold2900-snap-gene-0.47, maker-scaffold2900-snap-gene-0.49, maker-scaffold2905-augustus-gene-0.30, maker-scaffold2910-snap-gene-3.36, maker-scaffold2914-augustus-gene-2.30, maker-scaffold2914-snap-gene-2.32, maker-scaffold292-snap-gene-0.48, maker-scaffold2923-augustus-gene-2.23, maker-scaffold2928-augustus-gene-0.23, maker-scaffold2930-snap-gene-1.41, maker-scaffold2932-snap-gene-0.39, maker-scaffold2950-augustus-gene-1.53,
maker-scaffold2964-snap-gene-0.34, maker-scaffold2981-snap-gene-2.13, maker-scaffold3004-augustus-gene-0.45, maker-scaffold3004-augustus-gene-1.24, maker-scaffold3010-snap-gene-1.32, maker-scaffold3022-snap-gene-0.21, maker-scaffold3035-snap-gene-0.19, maker-scaffold3048-augustus-gene-0.31, maker-scaffold3048-augustus-gene-0.32, maker-scaffold305-augustus-gene-0.25, maker-scaffold3054-snap-gene-0.42, maker-scaffold306-snap-gene-1.55, maker-scaffold3074-augustus-gene-0.40, maker-scaffold3076-snap-gene-0.23, maker-scaffold3078-augustus-gene-2.29, maker-scaffold309-snap-gene-0.26, maker-scaffold3091-snap-gene-0.49, maker-scaffold3095-augustus-gene-1.24, maker-scaffold3097-snap-gene-0.28, maker-scaffold3102-augustus-gene-2.11, maker-scaffold3102-snap-gene-1.43, maker-scaffold3116-augustus-gene-2.36, maker-scaffold3119-snap-gene-0.33, maker-scaffold3126-augustus-gene-0.29, maker-scaffold3140-snap-gene-1.60,
maker-scaffold3159-snap-gene-2.26, maker-scaffold3173-augustus-gene-0.31, maker-scaffold3188-augustus-gene-0.10, maker-scaffold3193-snap-gene-0.28, maker-scaffold3193-snap-gene-0.31, maker-scaffold3203-augustus-gene-0.31, maker-scaffold3203-augustus-gene-3.13, maker-scaffold3210-augustus-gene-1.25, maker-scaffold3231-augustus-gene-0.36, maker-scaffold3236-snap-gene-0.17, maker-scaffold326-augustus-gene-1.41, maker-scaffold3267-snap-gene-0.30, maker-scaffold3275-augustus-gene-0.34, maker-scaffold3276-snap-gene-0.27, maker-scaffold3280-augustus-gene-2.21, maker-scaffold3286-snap-gene-0.37, maker-scaffold3293-snap-gene-0.55, maker-scaffold330-augustus-gene-0.37, maker-scaffold3305-augustus-gene-0.21, maker-scaffold3316-snap-gene-0.42, maker-scaffold3318-snap-gene-0.9, maker-scaffold332-augustus-gene-0.17, maker-scaffold3328-augustus-gene-0.26, maker-scaffold3330-augustus-gene-1.32, maker-scaffold3333-snap-gene-1.36
